Organism: Homo sapiens

Predicted complexes listed under this subunit:
1. [this subunit], ZFR2 [hu.MAP]

Subunit: TXLNB